# Fat digestion and absorption - Enhydra lutris kenyoni (northern sea otter)
KEGG pathway elk04975
Organism: Enhydra lutris kenyoni (northern sea otter) (Eukaryotes > Animals > Mammals > Carnivora)
Genes are placed on KEGG's reference pathway by orthology. The organism may not use every step.
Class: Organismal Systems > Digestive system

Fat is an important energy source from food. More than 95% of dietary fat is long-chain triacylglycerols (TAG), the remaining being phospholipids (4.5%) and sterols. In the small intestine lumen, dietary TAG is hydrolyzed to fatty acids (FA) and monoacylglycerols (MAG) by pancreatic lipase. These products are then emulsified with the help of phospholipids (PL) and bile acids (BA) present in bile to form micelles. Free FAs and MAGs are taken up by the enterocyte where they are rapidly resynthesized in endoplasmic reticulum (ER) to form TAG. PLs from the diet as well as bile - mainly LPA - too are absorbed by the enterocyte and are acylated to form phosphatidic acid (PA), which is also converted into TAG. Absorbed cholesterol (CL) is acylated to cholesterol esters (CE). Within the ER, TAG joins CE and apolipoprotein B (ApoB) to form chylomicrons that enter circulation through the lymph.

Interactions and regulation (reference wiring, genes placed by orthology):
111153981 [FABP2] binds Fatty acid.
111148135 [FABP1] binds Fatty acid.

Genes:
111153681: acetyl-CoA acetyltransferase, mitochondrial [K00626; EC 2.3.1.9]
111158670: acetyl-CoA acetyltransferase, cytosolic isoform X1 [K00626; EC 2.3.1.9]
111145232: group XIIB secretory phospholipase A2-like protein isoform X1 [K01047; EC 3.1.1.4]
111154579: group IIE secretory phospholipase A2 [K01047; EC 3.1.1.4]
PLA2G5 (111154809): calcium-dependent phospholipase A2 [K01047; EC 3.1.1.4]
111154917: group IID secretory phospholipase A2 [K01047; EC 3.1.1.4]
111154927: group IIF secretory phospholipase A2 [K01047; EC 3.1.1.4]
111154930: putative inactive group IIC secretory phospholipase A2 [K01047; EC 3.1.1.4]
111156262: group 10 secretory phospholipase A2 [K01047; EC 3.1.1.4]
111156318: phospholipase A2 [K01047; EC 3.1.1.4]
111157595: group XIIA secretory phospholipase A2 [K01047; EC 3.1.1.4]
111160096: group 3 secretory phospholipase A2 [K01047; EC 3.1.1.4]
111142827: phospholipid phosphatase 3-like [K01080; EC 3.1.3.4, 3.1.3.113, 3.1.3.114, 3.1.3.115]
111143080: phospholipid phosphatase 3 [K01080; EC 3.1.3.4, 3.1.3.113, 3.1.3.114, 3.1.3.115]
111156867: phospholipid phosphatase 1 isoform X1 [K01080; EC 3.1.3.4, 3.1.3.113, 3.1.3.114, 3.1.3.115]
111161764: phospholipid phosphatase 2 [K01080; EC 3.1.3.4, 3.1.3.113, 3.1.3.114, 3.1.3.115]
111145612: ATP-binding cassette sub-family A member 1 [K05641]
111155934: ATP-binding cassette sub-family G member 5 [K05683]
111155907: ATP-binding cassette sub-family G member 8 [K05684]
CD36 (111155278): platelet glycoprotein 4 [K06259]
111143819: long-chain fatty acid transport protein 1 [K08745; EC 6.2.1.-]
111146371: long-chain fatty acid transport protein 4 [K08745; EC 6.2.1.-]
111148135: fatty acid-binding protein 1, liver [K08750]
111153981: fatty acid-binding protein 2, intestinal [K08751]
111153700: apolipoprotein A-I isoform X1 [K08757]
111154030: apolipoprotein A-IV [K08760]
111146542: diacylglycerol O-acyltransferase 1 isoform X1 [K11155; EC 2.3.1.20, 2.3.1.75, 2.3.1.76]
111159441: diacylglycerol O-acyltransferase 2 isoform X1 [K11160; EC 2.3.1.20, 2.3.1.75]
111145589: bile salt-activated lipase [K12298; EC 3.1.1.3, 3.1.1.13]
111146359: 1-acyl-sn-glycerol-3-phosphate acyltransferase beta isoform X1 [K13509; EC 2.3.1.51]
111152218: 1-acyl-sn-glycerol-3-phosphate acyltransferase alpha [K13509; EC 2.3.1.51]
111156379: scavenger receptor class B member 1 isoform X1 [K13885]
111144944: pancreatic triacylglycerol lipase [K14073; EC 3.1.1.3]
111144940: inactive pancreatic lipase-related protein 1 [K14074; EC 3.1.1.3]
111145145: pancreatic lipase-related protein 2-like [K14075; EC 3.1.1.3]
111145260: gastric triacylglycerol lipase [K14452; EC 3.1.1.3]
111157388: aspartate aminotransferase, mitochondrial isoform X1 [K14455; EC 2.6.1.1]
111145496: 2-acylglycerol O-acyltransferase 3 [K14456; EC 2.3.1.20, 2.3.1.22]
111159631: 2-acylglycerol O-acyltransferase 2 [K14457; EC 2.3.1.22]
111152192: colipase [K14460]
111157060: Niemann-Pick C1-like protein 1 [K14461]
111154142: apolipoprotein B-100 [K14462]
MTTP (111155888): microsomal triglyceride transfer protein large subunit [K14463]
